Xanthomonas citri pv. malvacearum Xcm TX7

Carbohydrate-active enzymes of this genome, by CAZy family (locus or protein name [GenBank protein]).
Taxonomy ID: 86040
Lineage: cellular organisms; Bacteria; Pseudomonadati; Pseudomonadota; Gammaproteobacteria; Lysobacterales; Lysobacteraceae; Xanthomonas; Xanthomonas citri group; Xanthomonas citri
Glycoside Hydrolases (GH) in 95 proteins; GlycosylTransferases (GT) in 55 proteins; Polysaccharide Lyases (PL) in 2 proteins; Carbohydrate Esterases (CE) in 7 proteins; Carbohydrate-Binding Modules (CBM) in 16 proteins

GH1
  ABLV35_18650 [XBY76823.1]
GH2
  ABLV35_16515 [XBY76435.1]
  ABLV35_21000 (GalB) [XBY77234.1]
  ABLV35_03755 (GalA) [XBY77970.1]
  ABLV35_06490 [XBY78441.1]
GH3
  ABLV35_12655 [XBY75768.1]
  ABLV35_14375 [XBY76065.1]
  ABLV35_14955 (NagZ) [XBY76171.1]
  ABLV35_19195 [XBY76923.1]
  ABLV35_06485 [XBY78440.1]
  ABLV35_20915 [XBY77220.1]
GH5
  ABLV35_00150 [XBY77348.1]
  ABLV35_01805 [XBY77642.1]
  ABLV35_00140 [XBY77347.1]
  ABLV35_12640 [XBY75765.1]
  ABLV35_00155 [XBY77349.1]
GH5+CBM2
  ABLV35_03290 [XBY77885.1]
GH8
  ABLV35_17525 (BcsZ) [XBY76612.1]
GH9
  ABLV35_09065 [XBY78878.1]
GH10
  ABLV35_21025 [XBY77236.1]
  ABLV35_20995 [XBY77233.1]
GH13
  ABLV35_00790 [XBY77458.1]
  ABLV35_00795 (TreS) [XBY77459.1]
  ABLV35_02230 (TreY) [XBY77713.1]
  ABLV35_08635 [XBY78810.1]
  ABLV35_17375 [XBY76590.1]
  ABLV35_04220 [XBY78049.1]
  ABLV35_08670 [XBY79300.1]
GH15
  ABLV35_20155 [XBY77089.1]
  ABLV35_05815 [XBY78322.1]
GH16
  ABLV35_15250 [XBY76222.1]
GH18
  ABLV35_06500 [XBY78443.1]
GH19
  ABLV35_08620 [XBY78808.1]
  ABLV35_02425 [XBY77747.1]
  ABLV35_05570 [XBY78278.1]
GH20
  ABLV35_06495 [XBY78442.1]
GH23
  ABLV35_09380 [XBY78937.1]
  ABLV35_17745 [XBY76650.1]
GH23+CBM50
  ABLV35_16225 [XBY76388.1]
  ABLV35_08195 [XBY78734.1]
GH28
  ABLV35_03525 [XBY77929.1]
  ABLV35_09690 [XBY78990.1]
GH29
  ABLV35_06505 [XBY78444.1]
  ABLV35_15105 [XBY79378.1]
GH30
  ABLV35_04915 [XBY78170.1]
GH31
  ABLV35_12755 [XBY75785.1]
GH35
  ABLV35_12760 (GalD) [XBY75786.1]
  ABLV35_06440 [XBY78432.1]
  ABLV35_08960 [XBY79307.1]
GH37
  ABLV35_03245 (TreA) [XBY77880.1]
GH39
  ABLV35_20030 [XBY77066.1]
GH43
  ABLV35_08995 [XBY78867.1]
  ABLV35_21045 [XBY77240.1]
GH43+CBM91
  ABLV35_20675 [XBY77178.1]
  ABLV35_15300 [XBY79382.1]
  ABLV35_00845 [XBY77469.1]
  ABLV35_20910 [XBY79443.1]
GH51
  ABLV35_15240 [XBY76220.1]
GH53
  ABLV35_15080 [XBY76195.1]
GH67
  ABLV35_20895 [XBY79442.1]
GH73
  ABLV35_10940 (FlgJ) [XBY79196.1]
GH74
  ABLV35_12770 [XBY75788.1]
GH77
  ABLV35_02225 [XBY77712.1]
GH84
  ABLV35_19480 [XBY76970.1]
GH89
  ABLV35_03760 [XBY79247.1]
GH92
  ABLV35_17270 [XBY76572.1]
  ABLV35_06445 [XBY78433.1]
  ABLV35_15805 [XBY76315.1]
GH94
  ABLV35_20740 [XBY77190.1]
GH95
  ABLV35_12750 [XBY75784.1]
GH97
  ABLV35_08655 [XBY78813.1]
  ABLV35_16520 [XBY76436.1]
GH103
  ABLV35_22010 [XBY79526.1]
  ABLV35_21205 [XBY77264.1]
  ABLV35_03530 (MltB) [XBY77930.1]
GH108
  ABLV35_13620 [XBY75933.1]
GH113
  ABLV35_17555 [XBY76617.1]
GH115
  ABLV35_20735 [XBY77189.1]
GH121
  ABLV35_08990 [XBY78866.1]
GH125
  ABLV35_06450 [XBY78434.1]
GH144
  ABLV35_10005 [XBY79041.1]
GH146
  ABLV35_09010 [XBY78869.1]
GH158
  ABLV35_04190 [XBY78044.1]
GH186
  ABLV35_21070 [XBY79448.1]
GHnc
  ABLV35_08580 [XBY79299.1]
  ABLV35_18115 [XBY76721.1]
  ABLV35_02165 [XBY77701.1]
  ABLV35_16030 (MltG) [XBY76353.1]
  ABLV35_03535 [XBY77931.1]
GT1
  ABLV35_08820 [XBY78841.1]
  ABLV35_19445 [XBY76965.1]
GT2
  ABLV35_17535 (BcsA) [XBY76613.1]
  ABLV35_17885 [XBY76677.1]
  ABLV35_06650 [XBY78468.1]
  ABLV35_12420 (PgaC) [XBY75729.1]
  ABLV35_18505 [XBY76797.1]
  ABLV35_18870 [XBY76862.1]
  ABLV35_16090 [XBY76365.1]
  ABLV35_05715 [XBY78304.1]
  ABLV35_19385 [XBY76954.1]
  ABLV35_17575 [XBY76619.1]
  ABLV35_20185 [XBY77095.1]
  ABLV35_13160 [XBY75856.1]
  ABLV35_03315 (MdoH) [XBY77890.1]
  ABLV35_08810 [XBY78839.1]
GT2+GT2
  ABLV35_10825 [XBY79174.1]
GT2+GTnc
  ABLV35_06325 [XBY78410.1]
GT4
  ABLV35_05450 [XBY78261.1]
  ABLV35_00220 [XBY77360.1]
  ABLV35_18640 [XBY76822.1]
  ABLV35_00215 [XBY77359.1]
  ABLV35_08755 (GumH) [XBY78829.1]
  ABLV35_13125 [XBY75849.1]
  ABLV35_00245 [XBY77365.1]
  ABLV35_13130 [XBY75850.1]
  ABLV35_17260 [XBY76570.1]
GT4+GT4
  ABLV35_17955 [XBY76691.1]
  ABLV35_17935 [XBY76687.1]
GT5
  ABLV35_02210 (GlgA) [XBY77709.1]
GT9
  ABLV35_16185 [XBY76381.1]
GT19
  ABLV35_14570 (LpxB) [XBY76100.1]
GT20
  ABLV35_05810 (OtsA) [XBY78321.1]
GT25
  ABLV35_01110 [XBY77520.1]
GT26
  ABLV35_00240 (fragment) [XBY77364.1]
  ABLV35_08780 [XBY78833.1]
GT28
  ABLV35_04125 (MurG) [XBY78031.1]
GT30
  ABLV35_17245 (WaaA) [XBY76567.1]
GT32
  ABLV35_09090 [XBY78883.1]
GT41
  ABLV35_04960 [XBY78179.1]
GT51
  ABLV35_06645 (MtgA) [XBY78467.1]
  ABLV35_15940 (PbpC) [XBY76340.1]
  ABLV35_16865 [XBY76497.1]
  ABLV35_06330 (MrcB) [XBY78411.1]
GT70
  ABLV35_08770 [XBY78832.1]
GT94
  ABLV35_08760 [XBY78830.1]
GT119
  ABLV35_04120 (FtsW) [XBY78030.1]
  ABLV35_03520 (RodA) [XBY77928.1]
GT121
  ABLV35_18875 [XBY76863.1]
  ABLV35_17255 [XBY76569.1]
GT136
  ABLV35_17900 [XBY76680.1]
GTnc
  ABLV35_05710 [XBY78303.1]
  ABLV35_17600 [XBY76624.1]
  ABLV35_03875 [XBY77990.1]
PL1
  ABLV35_09700 (fragment) [XBY78991.1]
  ABLV35_17750 [XBY76651.1]
CE4
  ABLV35_01545 (PuuE) [XBY77598.1]
CE4+GH153
  ABLV35_12415 (PgaB) [XBY75728.1]
CE9
  ABLV35_03790 (NagA) [XBY77975.1]
CE11
  ABLV35_04155 (LpxC) [XBY78037.1]
CE12
  ABLV35_00870 [XBY77474.1]
CE20
  ABLV35_20900 [XBY77218.1]
  ABLV35_12765 [XBY75787.1]
CBM32
  ABLV35_10025 [XBY79045.1]
CBM48+GH13
  ABLV35_02215 [XBY77710.1]
  ABLV35_02220 (TreZ) [XBY77711.1]
  ABLV35_05625 (GlgX) [XBY78287.1]
  ABLV35_00800 (GlgB) [XBY77460.1]
  ABLV35_02240 (GlgX) [XBY77715.1]
CBM50
  ABLV35_19075 [XBY76901.1]
  ABLV35_12985 [XBY75823.1]
  ABLV35_18900 [XBY76868.1]